MapMan bin: Multi-process regulation > circadian clock system > morning element regulation > activation factor (LWD)
Species: Glycine max
Database: MapMan bin assignment (PLAZA 5.0)
Identifier: 27.1.5.1
Parent bin: Multi-process regulation > circadian clock system > morning element regulation

Genes assigned to this bin (2):
- LOC100818850 (WD repeat-containing protein LWD1)
- LOC100779365 (WD repeat-containing protein LWD1)
